# Degradation of flavonoids - Crateriforma conspicua
KEGG pathway ccop00946
Organism: Crateriforma conspicua (Prokaryotes > Bacteria > Planctomycetota > Crateriforma)
Projected from a reference pathway through KEGG orthologs, so not all of it need apply to this organism.
Class: Metabolism > Biosynthesis of other secondary metabolites

[Reactions]
Daidzin => Daidzein. Daidzin + H2O <=> Daidzein + beta-D-Glucose (R13051, EC 3.2.1.21). Catalysed by beta-glucosidase: bglX (Mal65_26020).
Genistin => Genistein. Genistin + H2O <=> Genistein + beta-D-Glucose (R13052, EC 3.2.1.21). Catalysed by beta-glucosidase: bglX.
Rutin => Isoquercitrin. Rutin + H2O <=> Isoquercitrin + beta-L-Rhamnose (R13063, EC 3.2.1.40). Catalysed by alpha-L-rhamnosidase: Mal65_00610, xynZ_3 (Mal65_52260).
Isoquercitrin => Quercetin. Isoquercitrin + H2O <=> Quercetin + beta-D-Glucose (R13065, EC 3.2.1.21). Catalysed by beta-glucosidase: bglX.
Naringin => Naringenin 7-O-beta-D-glucoside. Naringin + H2O <=> Naringenin 7-O-beta-D-glucoside + beta-L-Rhamnose (R13064, EC 3.2.1.40). Catalysed by alpha-L-rhamnosidase: Mal65_00610, xynZ_3.
Naringenin 7-O-beta-D-glucoside => Naringenin. Naringenin 7-O-beta-D-glucoside + H2O <=> Naringenin + beta-D-Glucose (R13081, EC 3.2.1.21). Catalysed by beta-glucosidase: bglX.
